Organism: Rattus norvegicus

Inferred computationally, by protein orthology, from the curated human pathway; names of forms and residue numbers follow that pathway's proteins.

Steps:

Step 1: C5b binds C6
Inputs: C5b + C6
Outputs: C5b:C6
Takes place in: extracellular region
Where:
  C5b = complex of C5(19-673), C5(752-1676)
  C5b:C6 = complex of C5b, C6
PMID: 3052276
Follows, from another pathway: Activation of C5

Members (2): C5, C6

Name of the pathway: Terminal pathway of complement
Reactome R-RNO-166665

Parent pathway: Complement cascade